Dimethylallyl diphosphate biosynthesis in Anaeromicrobium sediminis

Class: Isoprenoid biosynthesis. Proteins placed by automatic annotation (unreviewed entries).

Sub-pathway: dimethylallyl diphosphate from (2E)-4-hydroxy-3-methylbutenyl diphosphate
Step 1 of 1: 4-hydroxy-3-methylbut-2-enyl diphosphate reductase (EC 1.17.7.4). Genes: ispH (CCE28_01715, A0A267MQI8)
  dimethylallyl diphosphate + 2 oxidized [2Fe-2S]-[ferredoxin] + H2O = (2E)-4-hydroxy-3-methylbut-2-enyl diphosphate + 2 reduced [2Fe-2S]-[ferredoxin] + 2 H(+) [RHEA:24825]
  isopentenyl diphosphate + 2 oxidized [2Fe-2S]-[ferredoxin] + H2O = (2E)-4-hydroxy-3-methylbut-2-enyl diphosphate + 2 reduced [2Fe-2S]-[ferredoxin] + 2 H(+) [RHEA:24488]
